A KEGG organism pathway
Organism: Corynebacterium ureicelerivorans (Prokaryotes > Bacteria > Actinomycetota > Corynebacterium)
Genes are placed on KEGG's reference pathway by orthology. The organism may not use every step.

Reaction sequence 1 (genes listed for only part of it)
1) L-Aspartate => Iminoaspartate. Reaction R00481 or R07410 or R07407. No gene is listed for this step.
2) Iminoaspartate => Quinolinate. Quinolinate + 2 H2O + Orthophosphate <=> Iminoaspartate + Glycerone phosphate (R04292, EC 2.5.1.72). Catalysed by quinolinate synthase: CUREI_05280.
3) Quinolinate => Nicotinate D-ribonucleotide. Nicotinate D-ribonucleotide + Diphosphate + CO2 <=> Quinolinate + 5-Phospho-alpha-D-ribose 1-diphosphate (R03348, EC 2.4.2.19). Catalysed by nicotinate-nucleotide pyrophosphorylase (carboxylating): CUREI_05275.
4) Nicotinate D-ribonucleotide <=> Deamino-NAD+. ATP + Nicotinate D-ribonucleotide <=> Diphosphate + Deamino-NAD+ (R03005, EC 2.7.7.18). Catalysed by nicotinate-nucleotide adenylyltransferase: CUREI_08800.
5) Deamino-NAD+ => NAD+. ATP + Deamino-NAD+ + Ammonia <=> AMP + Diphosphate + NAD+ (R00189, EC 6.3.1.5). Catalysed by NAD+ synthase: CUREI_09240.

Further reactions
* Succinate semialdehyde => Succinate. Succinate semialdehyde + NAD+ + H2O <=> Succinate + NADH + H+ (R00713, EC 1.2.1.16). Catalysed by succinate-semialdehyde dehydrogenase / glutarate-semialdehyde dehydrogenase: CUREI_02865, gabD2 (CUREI_07290), CUREI_08310.
* Succinate semialdehyde => Succinate. Succinate semialdehyde + NADP+ + H2O <=> Succinate + NADPH + H+ (R00714, EC 1.2.1.16, 1.2.1.79). Catalysed by succinate-semialdehyde dehydrogenase / glutarate-semialdehyde dehydrogenase: CUREI_02865, gabD2, CUREI_08310.
* Nicotinate D-ribonucleotide <=> Nicotinate. Nicotinate D-ribonucleotide + Diphosphate + ADP + Orthophosphate <=> Nicotinate + 5-Phospho-alpha-D-ribose 1-diphosphate + ATP + H2O + H+ (R01724, EC 6.3.4.21). Catalysed by nicotinate phosphoribosyltransferase: CUREI_09190.
* Nicotinate D-ribonucleotide => Nicotinate D-ribonucleoside. Nicotinate D-ribonucleotide + H2O <=> Nicotinate D-ribonucleoside + Orthophosphate (R03346, EC 3.1.3.5). Catalysed by 5'-nucleotidase: CUREI_06715; 5'-nucleotidase: CUREI_08305.
* Nicotinamide => Nicotinate. Nicotinamide + H2O <=> Nicotinate + Ammonia (R01268, EC 3.5.1.19). Catalysed by nicotinamidase/pyrazinamidase: CUREI_09115.
* Nicotinamide D-ribonucleotide <=> NAD+. ATP + Nicotinamide D-ribonucleotide <=> Diphosphate + NAD+ (R00137, EC 2.7.7.18). Catalysed by nicotinate-nucleotide adenylyltransferase: CUREI_08800.
* NAD+ => NADP+. ATP + NAD+ <=> ADP + NADP+ (R00104, EC 2.7.1.23). Catalysed by NAD+ kinase: CUREI_05830.
* NAD+ => Nicotinamide. NAD+ + Histone N6-acetyl-L-lysine + H2O <=> Nicotinamide + Histone-L-lysine + O-Acetyl-ADP-ribose + H+ (R10633, EC 2.3.1.286). Catalysed by NAD-dependent protein deacetylase/lipoamidase: CUREI_07400.
* NAD+ => Nicotinamide. NAD+ + Protein N6-acetyl-L-lysine + H2O <=> Nicotinamide + Protein lysine + O-Acetyl-ADP-ribose + H+ (R10634, EC 2.3.1.286). Catalysed by NAD-dependent protein deacetylase/lipoamidase: CUREI_07400.
* Nicotinamide D-ribonucleotide => Nicotinate D-ribonucleotide. Nicotinamide D-ribonucleotide + H2O <=> Nicotinate D-ribonucleotide + Ammonia (R02322, EC 3.5.1.42). Catalysed by nicotinamide-nucleotide amidase: CUREI_07200.
* Nicotinamide D-ribonucleotide => Nicotinamide-beta-riboside. Nicotinamide D-ribonucleotide + H2O <=> Nicotinamide-beta-riboside + Orthophosphate (R02323, EC 3.1.3.5). Catalysed by 5'-nucleotidase: CUREI_06715; 5'-nucleotidase: CUREI_08305.

Name of this pathway: Nicotinate and nicotinamide metabolism - Corynebacterium ureicelerivorans
KEGG pathway cuv00760
Class: Metabolism > Metabolism of cofactors and vitamins
